Organism: Rhodospirillum rubrum ATCC 11170. Proteins placed by automatic annotation (unreviewed entries).

Member: apolipoprotein N-acyltransferase (EC 2.3.1.269). Genes: lnt (Rru_A3774, Q2RMS7)
  N-terminal S-1,2-diacyl-sn-glyceryl-L-cysteinyl-[lipoprotein] + a glycerophospholipid = N-acyl-S-1,2-diacyl-sn-glyceryl-L-cysteinyl-[lipoprotein] + a 2-acyl-sn-glycero-3-phospholipid + H(+) [RHEA:48228]

Pathway: lipoprotein biosynthesis (N-acyl transfer) (protein modification) in Rhodospirillum rubrum ATCC 11170.
